# LAMA4
Organism: Gallus gallus

Receptors in cell-cell communication lists:
- DAG1: listed by ConnectomeDB2025; inferred from the human pair; PMID 10934193, 16709410
- ITGA3: listed by ConnectomeDB2025; inferred from the human pair; PMID 12454288
- ITGA6 (Integrin alpha-6): listed by ConnectomeDB2025; inferred from the human pair; PMID 10585296, 12454288
- ITGAV (Integrin alpha-V): listed by ConnectomeDB2025; inferred from the human pair; PMID 12454288
- ITGB1 (Integrin beta-1): listed by ConnectomeDB2025; inferred from the human pair; PMID 10585296, 12454288
- ITGB3: listed by ConnectomeDB2025; inferred from the human pair; PMID 12454288